# Protein processing in endoplasmic reticulum - Xanthomonas hyacinthi
KEGG pathway xhy04141
Organism: Xanthomonas hyacinthi (Prokaryotes > Bacteria > other Gammaproteobacteria > Xanthomonas)
Derived from the reference map by orthology, which does not show that the pathway is active here.
Only part of this genome's gene assignments is listed here.
Class: Genetic Information Processing > Folding, sorting and degradation

The endoplasmic reticulum (ER) is a subcellular organelle where proteins are folded with the help of lumenal chaperones. Newly synthesized peptides enter the ER via the sec61 pore and are glycosylated. Correctly folded proteins are packaged into transport vesicles that shuttle them to the Golgi complex. Misfolded proteins are retained within the ER lumen in complex with molecular chaperones. Proteins that are terminally misfolded bind to BiP and are directed toward degradation through the proteasome in a process called ER-associated degradation (ERAD). Accumulation of misfolded proteins in the ER causes ER stress and activates a signaling pathway called the unfolded protein response (UPR). In certain severe situations, however, the protective mechanisms activated by the UPR are not sufficient to restore normal ER function and cells die by apoptosis.

[Genes]
* htpG (FZ025_02300): molecular chaperone HtpG [K04079]
* FZ025_15315: Hsp20/alpha crystallin family protein [K13993]
